Organism: Zoysia japonica ssp. nagirizaki
Source: MapMan bin assignment (PLAZA 5.0)

Genes assigned to this bin (1):
- Zjn_sc00006.1.g01080.1.sm.mkhc

MapMan bin: Cell cycle organisation > DNA replication > telomere replication > telomerase ribonucleoprotein complex > associated component POT
Identifier: 13.2.5.1.2
Parent bin: Cell cycle organisation > DNA replication > telomere replication > telomerase ribonucleoprotein complex
